Gluconeogenesis in Hafnia alvei FB1

Class: Carbohydrate biosynthesis. Proteins placed by automatic annotation (unreviewed entries).

Member: pyruvate, water dikinase (EC 2.7.9.2). Genes: AT03_10745 (A0A097R254)
  pyruvate + ATP + H2O = phosphoenolpyruvate + AMP + phosphate + 2 H(+) [RHEA:11364]
Member: glucose-6-phosphate isomerase (EC 5.3.1.9). Genes: pgi (AT03_02505, A0A097QY00)
  alpha-D-glucose 6-phosphate = beta-D-fructose 6-phosphate [RHEA:11816]
Member: triose-phosphate isomerase (EC 5.3.1.1). Genes: tpiA (AT03_01370, A0A097QXH6)
  D-glyceraldehyde 3-phosphate = dihydroxyacetone phosphate [RHEA:18585]
Member: phosphoenolpyruvate carboxykinase (ATP) (EC 4.1.1.49). Genes: pckA (AT03_20630, A0A097R756)
  oxaloacetate + ATP = phosphoenolpyruvate + ADP + CO2 [RHEA:18617]
